7,8-dihydroneopterin triphosphate biosynthesis in Kushneria marisflavi

Class: Cofactor biosynthesis. Proteins placed by automatic annotation (unreviewed entries).

Sub-pathway: 7,8-dihydroneopterin triphosphate from GTP
Step 1 of 1: GTP cyclohydrolase I (EC 3.5.4.16). Genes: folE (B9H00_01365, A0A240ULI3)
  GTP + H2O = 7,8-dihydroneopterin 3'-triphosphate + formate + H(+) [RHEA:17473]
